A KEGG organism pathway
Organism: Cupriavidus necator N-1 (Prokaryotes > Bacteria > Betaproteobacteria > Cupriavidus)
Derived from the reference map by orthology, which does not show that the pathway is active here.

Reaction sequence 1:
1. L-Aspartate => 4-Phospho-L-aspartate. ATP + L-Aspartate <=> ADP + 4-Phospho-L-aspartate (R00480, EC 2.7.2.4). Catalysed by aspartate kinase: lysC (CNE_1c12300).
2. 4-Phospho-L-aspartate => L-Aspartate 4-semialdehyde. L-Aspartate 4-semialdehyde + Orthophosphate + NADP+ <=> 4-Phospho-L-aspartate + NADPH + H+ (R02291, EC 1.2.1.11). Catalysed by aspartate-semialdehyde dehydrogenase: asd (CNE_1c25000).
3. L-Aspartate 4-semialdehyde <=> L-Homoserine. L-Homoserine + NAD+ <=> L-Aspartate 4-semialdehyde + NADH + H+ (R01773, EC 1.1.1.3). Catalysed by homoserine dehydrogenase: thrA (CNE_1c21710). Alternatively: L-Homoserine + NADP+ <=> L-Aspartate 4-semialdehyde + NADPH + H+ (R01775, EC 1.1.1.3). Catalysed by homoserine dehydrogenase: thrA.
4. L-Homoserine => O-Phospho-L-homoserine. ATP + L-Homoserine <=> ADP + O-Phospho-L-homoserine (R01771, EC 2.7.1.39). Catalysed by homoserine kinase type II: thrB (CNE_1c26410).
5. O-Phospho-L-homoserine => L-Threonine. O-Phospho-L-homoserine + H2O <=> L-Threonine + Orthophosphate (R01466, EC 4.2.3.1). Catalysed by threonine synthase: thrC (CNE_1c21700).

Reaction sequence 2:
1. 3-Phospho-D-glycerate <=> 3-Phosphonooxypyruvate. 3-Phospho-D-glycerate + NAD+ <=> 3-Phosphonooxypyruvate + NADH + H+ (R01513, EC 1.1.1.95). Catalysed by D-3-phosphoglycerate dehydrogenase / 2-oxoglutarate reductase: serA (CNE_BB2p03360), serA1 (CNE_2c03910), serA2 (CNE_1c36650), serA2 (CNE_2c07860), serA4 (CNE_2c17620).
2. 3-Phosphonooxypyruvate <=> O-Phospho-L-serine. O-Phospho-L-serine + 2-Oxoglutarate <=> 3-Phosphonooxypyruvate + L-Glutamate (R04173, EC 2.6.1.52). Catalysed by phosphoserine aminotransferase: serC (CNE_1c08030).
3. O-Phospho-L-serine => L-Serine. O-Phospho-L-serine + H2O <=> L-Serine + Orthophosphate (R00582, EC 3.1.3.3). Catalysed by phosphoserine phosphatase: serB1 (CNE_1c14780).

Reaction sequence 3:
1. Choline => Betaine aldehyde. Choline + Acceptor <=> Betaine aldehyde + Reduced acceptor (R01025, EC 1.1.99.1). Catalysed by choline dehydrogenase: betA2 (CNE_2c20950).
2. Betaine aldehyde => Betaine. Betaine aldehyde + NAD+ + H2O <=> Betaine + NADH + 2 H+ (R02565, EC 1.2.1.8). Catalysed by betaine-aldehyde dehydrogenase: betB1 (CNE_BB1p11670), betB (CNE_2c20940), betB2 (CNE_BB1p12950). Alternatively: Betaine aldehyde + NADP+ + H2O <=> Betaine + NADPH + 2 H+ (R02566, EC 1.2.1.8). Catalysed by betaine-aldehyde dehydrogenase: betB1, betB, betB2.

Reaction sequence 4:
1. Glycine + Lipoylprotein <=> [Protein]-S8-aminomethyldihydrolipoyllysine + CO2 (R03425, EC 1.4.4.2). Catalysed by glycine cleavage system P protein (glycine dehydrogenase): gcvP (CNE_1c35720).
2. [Protein]-S8-aminomethyldihydrolipoyllysine + Tetrahydrofolate <=> Dihydrolipoylprotein + 5,10-Methylenetetrahydrofolate + Ammonia (R04125, EC 2.1.2.10). Catalysed by glycine cleavage system T protein (aminomethyltransferase): gcvT2 (CNE_1c35700).
3. Dihydrolipoylprotein => Lipoylprotein. Dihydrolipoylprotein + NAD+ <=> Lipoylprotein + NADH + H+ (R03815, EC 1.8.1.4). Catalysed by dihydrolipoyl dehydrogenase: pdhL (CNE_1c14040), pdhD (CNE_2c10580), odhL (CNE_1c22330).
4. From the substrate of step 2: Glycine + Tetrahydrofolate => Ammonia + 5,10-Methylenetetrahydrofolate. Glycine + Tetrahydrofolate + NAD+ <=> 5,10-Methylenetetrahydrofolate + Ammonia + CO2 + NADH + H+ (R01221, EC 1.4.1.27). Catalysed by glycine cleavage system P protein (glycine dehydrogenase): gcvP; dihydrolipoyl dehydrogenase: pdhL, pdhD, odhL; glycine cleavage system T protein (aminomethyltransferase): gcvT2; glycine cleavage system H protein: gcvH (CNE_1c35710).

Further reactions:
Glycine <=> L-Serine. 5,10-Methylenetetrahydrofolate + Glycine + H2O <=> Tetrahydrofolate + L-Serine (R00945, EC 2.1.2.1). Catalysed by glycine hydroxymethyltransferase: glyA (CNE_1c27380).
L-Serine => Pyruvate. L-Serine <=> Pyruvate + Ammonia (R00220, EC 4.3.1.17, 4.3.1.19). Catalysed by L-serine dehydratase: sdaA (CNE_1c35730); threonine dehydratase: ilvA (CNE_1c04470), tdcB1 (CNE_BB1p09530), tdcB2 (CNE_BB1p09920).
L-Threonine <=> Glycine. L-Threonine <=> Glycine + Acetaldehyde (R00751, EC 4.1.2.48). Catalysed by threonine aldolase: ltaE (CNE_1c26520).
Glycine <=> L-2-Amino-3-oxobutanoic acid. Acetyl-CoA + Glycine <=> CoA + L-2-Amino-3-oxobutanoic acid (R00371, EC 2.3.1.29). Catalysed by glycine C-acetyltransferase: kbl (CNE_2c07670).
Glycine <=> Glyoxylate. Glycine + 2-Oxoglutarate <=> Glyoxylate + L-Glutamate (R00372, EC 2.6.1.44). Catalysed by alanine-glyoxylate transaminase / serine-glyoxylate transaminase / serine-pyruvate transaminase: sgaA (CNE_2c11310).
Glycine <=> L-Allothreonine. L-Allothreonine <=> Glycine + Acetaldehyde (R06171, EC 4.1.2.48). Catalysed by threonine aldolase: ltaE.
L-Threonine => 2-Oxobutanoate. L-Threonine <=> 2-Oxobutanoate + Ammonia (R00996, EC 4.3.1.19). Catalysed by threonine dehydratase: ilvA, tdcB1, tdcB2.
L-Threonine => L-2-Amino-3-oxobutanoic acid. L-Threonine + NAD+ <=> L-2-Amino-3-oxobutanoic acid + NADH + H+ (R01465, EC 1.1.1.103). Catalysed by threonine 3-dehydrogenase: tdh (CNE_BB1p10250).
L-Serine <=> Hydroxypyruvate. L-Serine + Pyruvate <=> Hydroxypyruvate + L-Alanine (R00585, EC 2.6.1.51). Catalysed by alanine-glyoxylate transaminase / serine-glyoxylate transaminase / serine-pyruvate transaminase: sgaA.
L-Serine <=> Glycine. L-Serine + Glyoxylate <=> Hydroxypyruvate + Glycine (R00588, EC 2.6.1.45). Catalysed by alanine-glyoxylate transaminase / serine-glyoxylate transaminase / serine-pyruvate transaminase: sgaA.
L-Serine <=> D-Serine (R00589, EC 5.1.1.10). Catalysed by amino-acid racemase: alr (CNE_BB1p01200).
D-Serine <=> Pyruvate. D-Serine <=> Pyruvate + Ammonia (R00221, EC 4.3.1.18). Catalysed by D-serine dehydratase: dsdA (CNE_1c31620), CNE_2c11820.
L-Serine => Phosphatidylserine. CDP-diacylglycerol + L-Serine <=> CMP + Phosphatidylserine (R01800, EC 2.7.8.8). Catalysed by CDP-diacylglycerol---serine O-phosphatidyltransferase: CNE_2c10840, pssA (CNE_1c09820).
L-Serine => L-Tryptophan. L-Serine + Indoleglycerol phosphate <=> L-Tryptophan + D-Glyceraldehyde 3-phosphate + H2O (R02722, EC 4.2.1.20). Catalysed by tryptophan synthase alpha chain: trpA (CNE_1c24940); tryptophan synthase beta chain: trpB (CNE_1c24960).
D-Glycerate <=> Hydroxypyruvate. D-Glycerate + NAD+ <=> Hydroxypyruvate + NADH + H+ (R01388, EC 1.1.1.29, 1.1.1.81). Catalysed by glycerate dehydrogenase: hprA (CNE_BB1p10160), hprA (CNE_2c05540); glyoxylate/hydroxypyruvate/2-ketogluconate reductase: gyaR2 (CNE_1c24690); glyoxylate/hydroxypyruvate reductase: ghrA (CNE_1c01760), serA1 (CNE_1c17470), serA3 (CNE_2c08040).
D-Glycerate <=> Hydroxypyruvate. D-Glycerate + NADP+ <=> Hydroxypyruvate + NADPH + H+ (R01392, EC 1.1.1.79, 1.1.1.81). Catalysed by glyoxylate/hydroxypyruvate/2-ketogluconate reductase: gyaR2; glyoxylate/hydroxypyruvate reductase: ghrA, serA1, serA3.
D-Glycerate => 2-Phospho-D-glycerate. D-Glycerate + ATP <=> 2-Phospho-D-glycerate + ADP (R08572, EC 2.7.1.165). Catalysed by glycerate 2-kinase: glxK2 (CNE_2c05560), glxK (CNE_BB1p10190); glycerate 2-kinase: ttuD3 (CNE_1c35500), ttuD2 (CNE_1c20650), ttuD1 (CNE_1c05000).
2-Phospho-D-glycerate <=> 3-Phospho-D-glycerate (R01518, EC 5.4.2.11). Catalysed by 2,3-bisphosphoglycerate-dependent phosphoglycerate mutase: gpmA (CNE_1c03480); 2,3-bisphosphoglycerate-dependent phosphoglycerate mutase: pgaM (CNE_1c05150).

Name of this pathway: Glycine, serine and threonine metabolism - Cupriavidus necator N-1
KEGG pathway cnc00260
Class: Metabolism > Amino acid metabolism

Modules complete in this genome:
Serine biosynthesis, glycerate-3P => serine (M00020)
Threonine biosynthesis, aspartate => homoserine => threonine (M00018)
Betaine biosynthesis, choline => betaine (M00555)
Glycine cleavage system (M00621)
